AMP biosynthesis via de novo pathway in Thermococcus barophilus MP

Class: Purine metabolism. Proteins placed by automatic annotation (unreviewed entries).

Sub-pathway: AMP from IMP
Step 1 of 2: adenylosuccinate synthase (EC 6.3.4.4). Genes: purA (TERMP_01084, F0LMT1)
  IMP + L-aspartate + GTP = N(6)-(1,2-dicarboxyethyl)-AMP + GDP + phosphate + 2 H(+) [RHEA:15753]
Step 2 of 2: adenylosuccinate lyase (EC 4.3.2.2). Genes: TERMP_01002 (F0LMJ9)
  N(6)-(1,2-dicarboxyethyl)-AMP = fumarate + AMP [RHEA:16853]
  (2S)-2-[5-amino-1-(5-phospho-beta-D-ribosyl)imidazole-4-carboxamido]succinate = 5-amino-1-(5-phospho-beta-D-ribosyl)imidazole-4-carboxamide + fumarate [RHEA:23920]
